Pathway: RNA polymerase - Dyella sp. GSA-30
KEGG pathway dyg03020
Organism: Dyella sp. GSA-30 (Prokaryotes > Bacteria > other Gammaproteobacteria > Dyella)
Genes are placed on KEGG's reference pathway by orthology. The organism may not use every step.
Class: Genetic Information Processing > Transcription

Genes
* rpoB (DYGSA30_42090): (GenBank) DNA-directed RNA polymerase subunit beta [K03043; EC 2.7.7.6]
* rpoC (DYGSA30_42080): (GenBank) DNA-directed RNA polymerase subunit beta' [K03046; EC 2.7.7.6]
* rpoA (DYGSA30_41780): (GenBank) DNA-directed RNA polymerase subunit alpha [K03040; EC 2.7.7.6]
* rpoZ (DYGSA30_01310): (GenBank) DNA-directed RNA polymerase subunit omega [K03060; EC 2.7.7.6]
